# Viral life cycle - HIV-1 - Ovis aries (sheep)
KEGG pathway oas03250
Organism: Ovis aries (sheep) (Eukaryotes > Animals > Mammals > Artiodactyla)
Derived from the reference map by orthology, which does not show that the pathway is active here.
Class: Genetic Information Processing > Information processing in viruses

[Interactions and regulation (reference wiring, genes placed by orthology)]
* HGS binds TSG101.
* PPIA group (PPIA, 101112827 [PPIA], 101117753 [PPIA], 101119655 [PPIA], 101120345 [PPIA], 114108594 [PPIA], 114110435 [PPIA]) binds TNPO3.
* TNPO3 binds CPSF7/CPSF6.
* CPSF7/CPSF6 binds TNPO3.
* TNPO3 binds PPIA group.
* RAN group (RAN, 101115626 [RAN], 105601843 [RAN], 105605158 [RAN], 105609617 [RAN]) binds XPO1.
* AFF4 binds CDK9, CCNT1/CCNT2, ELL2 group (ELL2, ELL, ELL3, 101112382 [ELL]) and MLLT3/MLLT1.
* CDK9 phosphorylates NELFA group (NELFA, NELFB, NELFCD, 101105491 [TH1L]) and SUPT4H1/SUPT5H.

[Genes]
* FURIN (780454): furin precursor [K01349; EC 3.4.21.75]
* CDK9 (101109788): cyclin-dependent kinase 9 [K02211; EC 2.7.11.22, 2.7.11.23]
* 101112827: peptidyl-prolyl cis-trans isomerase A-like [K03767; EC 5.2.1.8]
* 101117753: peptidyl-prolyl cis-trans isomerase A-like [K03767; EC 5.2.1.8]
* 101119655: peptidyl-prolyl cis-trans isomerase A-like [K03767; EC 5.2.1.8]
* 101120345: peptidyl-prolyl cis-trans isomerase A-like [K03767; EC 5.2.1.8]
* 114108594: peptidyl-prolyl cis-trans isomerase A-like isoform X1 [K03767; EC 5.2.1.8]
* 114110435: peptidyl-prolyl cis-trans isomerase A-like [K03767; EC 5.2.1.8]
* PPIA (443258): peptidyl-prolyl cis-trans isomerase A [K03767; EC 5.2.1.8]
* CCR5 (101117453): C-C chemokine receptor type 5 [K04180]
* CXCR4 (443532): C-X-C chemokine receptor type 4 [K04189]
* EP300 (101110136): histone acetyltransferase p300 isoform X1 [K04498; EC 2.3.1.48]
* CREBBP (101123600): CREB-binding protein [K04498; EC 2.3.1.48]
* KAT2A (101109985): histone acetyltransferase KAT2A isoform X1 [K06062; EC 2.3.1.48]
* KAT2B (101115756): histone acetyltransferase KAT2B isoform X1 [K06062; EC 2.3.1.48]
* CD4 (443509): T-cell surface glycoprotein CD4 precursor [K06454]
* BST-2A (100422799): bone marrow stromal cell antigen 2A [K06731]
* BST-2B (100422801): bone marrow stromal cell antigen 2B [K06731]
* 101111628: bone marrow stromal antigen 2-like [K06731]
* RAN (100302079): GTP-binding nuclear protein Ran [K07936]
* 101115626: GTP-binding nuclear protein Ran-like [K07936]
* 105601843: LOW QUALITY PROTEIN: GTP-binding nuclear protein Ran [K07936]
* 105605158: LOW QUALITY PROTEIN: GTP-binding nuclear protein Ran-like [K07936]
* 105609617: GTP-binding nuclear protein Ran-like [K07936]
* PIN1 (101110756): peptidyl-prolyl cis-trans isomerase NIMA-interacting 1 [K09578; EC 5.2.1.8]
* MAP1A (101110454): microtubule-associated protein 1A isoform X1 [K10429]
* MAP1S (101113329): microtubule-associated protein 1S isoform X1 [K10429]
* MAP1B (101116509): microtubule-associated protein 1B isoform X2 [K10429]
* 101119159: E3 ubiquitin-protein ligase TRIM34-like isoform X1 [K10648; EC 2.3.2.27]
* 105614607: tripartite motif-containing protein 5-like [K10648; EC 2.3.2.27]
* 114118416: tripartite motif-containing protein 5-like isoform X1 [K10648; EC 2.3.2.27]
* SMARCB1 (101110622): SWI/SNF-related matrix-associated actin-dependent regulator of chromatin subfamily B member 1 [K11648]
* 101116816: E3 SUMO-protein ligase RanBP2 [K12172; EC 2.3.2.-]
* HGS (101116491): hepatocyte growth factor-regulated tyrosine kinase substrate isoform X1 [K12182]
* TSG101 (101118061): tumor susceptibility gene 101 protein [K12183]
* CHMP4B (101111216): charged multivesicular body protein 4b [K12194]
* CHMP4A (114108645): charged multivesicular body protein 4a [K12194]
* CHMP6 (101110159): charged multivesicular body protein 6 [K12195]
* VPS4B (101103111): vacuolar protein sorting-associated protein 4B [K12196]
* VPS4A (101112669): vacuolar protein sorting-associated protein 4A isoform X1 [K12196]
* PDCD6IP (101113964): programmed cell death 6-interacting protein isoform X2 [K12200]
* XPO1 (101118599): exportin-1 isoform X1 [K14290]
* NUP153 (101123671): nuclear pore complex protein Nup153 [K14296]
* CPSF7 (101107398): cleavage and polyadenylation specificity factor subunit 6/7 [K14398]
* CPSF6 (101114513): cleavage and polyadenylation specificity factor subunit 6/7 [K14398]
* MX1 (443146): interferon-induced GTP-binding protein Mx1 [K14754]
* MX2 (780441): interferon-induced GTP-binding protein Mx2 [K14754]
* SUPT4H1 (101123569): transcription elongation factor SPT4 [K15171]
* SUPT5H (101115896): transcription elongation factor SPT5 [K15172]
* NELFA (101103399): negative elongation factor A [K15179]
* NELFB (101103711): negative elongation factor B [K15180]
* 101105491: negative elongation factor C/D [K15181]
* NELFCD (101115388): negative elongation factor C/D [K15181]
* ELL2 (101101983): RNA polymerase II elongation factor ELL [K15183]
* ELL (101109445): RNA polymerase II elongation factor ELL [K15183]
* ELL3 (101110708): RNA polymerase II elongation factor ELL [K15183]
* 101112382: RNA polymerase II elongation factor ELL [K15183]
* AFF4 (101121933): AF4/FMR2 family member 4 [K15185]
* MLLT3 (101102874): YEATS domain-containing protein 1/3 [K15187]
* MLLT1 (101110235): YEATS domain-containing protein 1/3 [K15187]
* CCNT1 (101106415): cyclin T [K15188]
* CCNT2 (101106913): cyclin T [K15188]
* TNPO3 (101113231): transportin-3 isoform X1 [K15436]
* BICD1 (101105646): protein bicaudal D [K18739]
* BICD2 (101112119): protein bicaudal D [K18739]
* APOBEC3F (100037691): C->U-editing enzyme APOBEC3 [K18750; EC 3.5.4.-]
* APOBEC3A (100301555): C->U-editing enzyme APOBEC3 [K18750; EC 3.5.4.-]
* SAMHD1 (101123484): deoxynucleoside triphosphate triphosphohydrolase SAMHD1 isoform X4 [K22544; EC 3.1.5.-]
* PSIP1 (100233239): PC4 and SFRS1-interacting protein [K25057]
* 101122591: PC4 and SFRS1-interacting protein [K25057]
* SERINC5 (101109361): serine incorporator 5 [K25655]
* SERINC3 (101109470): serine incorporator 3 [K25661]
* FEZ1 (101110461): fasciculation and elongation protein zeta-1 [K25663]
* MDFIC (101108043): MyoD family inhibitor domain-containing protein [K27688]
